L-threonine biosynthesis in Vescimonas fastidiosa

Class: Amino-acid biosynthesis. Proteins placed by automatic annotation (unreviewed entries).

Sub-pathway: L-threonine from L-aspartate
Step 1 of 5: aspartate kinase (EC 2.7.2.4). Genes: lysC (MM35RIKEN_13690, A0A810PYH4)
  L-aspartate + ATP = 4-phospho-L-aspartate + ADP [RHEA:23776]
Step 2 of 5: aspartate-semialdehyde dehydrogenase (EC 1.2.1.11). Genes: asd (MM35RIKEN_13680, A0A810PZS2)
  L-aspartate 4-semialdehyde + phosphate + NADP(+) = 4-phospho-L-aspartate + NADPH + H(+) [RHEA:24284]
Step 3 of 5: homoserine dehydrogenase (EC 1.1.1.3). Genes: MM35RIKEN_13810 (A0A810PRB0)
  L-homoserine + NADP(+) = L-aspartate 4-semialdehyde + NADPH + H(+) [RHEA:15761]
Step 4 of 5: homoserine kinase (EC 2.7.1.39). Genes: thrB (MM35RIKEN_13710, A0A810PRA0)
  L-homoserine + ATP = O-phospho-L-homoserine + ADP + H(+) [RHEA:13985]
Step 5 of 5: threonine synthase (EC 4.2.3.1). Genes: MM35RIKEN_09770 (A0A810PX33)
  O-phospho-L-homoserine + H2O = L-threonine + phosphate [RHEA:10840]
